Purine and Pyrimidine Biosynthesis in Chromobacterium violaceum ATCC 12472
Subsystem of EMBL GEMs Chromobacterium violaceum ATCC 12472, a genome-scale metabolic model of Chromobacterium violaceum ATCC 12472. It holds 24 reactions and 23 genes.
The model file names no subsystems; reactions are grouped by the subsystem or pathway that their identifiers have in BiGG, VMH, KEGG or MetaCyc, so a group may be only a fragment of its pathway.

1. Aspartate carbamoyltransferase, EC 2.1.3.2
   L-Aspartate + Carbamoyl phosphate => N-Carbamoyl-L-aspartate + H+ + Phosphate  (cytosol)
   Genes: pyrB or (pyrI and pyrB)

2. Dihydroorotase, EC 3.5.2.3
   (S)-Dihydroorotate + H2O <=> N-Carbamoyl-L-aspartate + H+  (cytosol)
   Genes: pyrC

3. CTP synthase (glutamine), EC 6.3.4.2
   ATP + L-Glutamine + H2O + UTP => ADP + CTP + L-Glutamate + 2 H+ + Phosphate  (cytosol)
   Genes: CV_RS17045

4. Dihydoorotic acid dehydrogenase (quinone8)
   (S)-Dihydroorotate + Ubiquinone-8 => Orotate + Ubiquinol-8  (cytosol)
   Genes: CV_RS08880

5. Orotate phosphoribosyltransferase, EC 2.4.2.10
   Orotidine 5'-phosphate + Diphosphate <=> Orotate + 5-Phospho-alpha-D-ribose 1-diphosphate  (cytosol)
   Genes: pyrE

6. Glutamine phosphoribosyldiphosphate amidotransferase, EC 2.4.2.14
   L-Glutamine + H2O + 5-Phospho-alpha-D-ribose 1-diphosphate => L-Glutamate + Diphosphate + 5-Phospho-beta-D-ribosylamine  (cytosol)
   Genes: purF

7. Phosphoribosylglycinamide synthase, EC 6.3.4.13
   ATP + Glycine + 5-Phospho-beta-D-ribosylamine <=> ADP + N1-(5-Phospho-D-ribosyl)glycinamide + H+ + Phosphate  (cytosol)
   Genes: purD

8. Phosphoribosylglycinamide formyltransferase, EC 2.1.2.2
   10-Formyltetrahydrofolate + N1-(5-Phospho-D-ribosyl)glycinamide <=> N2-Formyl-N1-(5-phospho-D-ribosyl)glycinamide + H+ + 5,6,7,8-Tetrahydrofolate  (cytosol)
   Genes: purN

9. Phosphoribosylformylglycinamidine synthase, EC 6.3.5.3
   ATP + N2-Formyl-N1-(5-phospho-D-ribosyl)glycinamide + L-Glutamine + H2O => ADP + 2-(Formamido)-N1-(5-phospho-D-ribosyl)acetamidine + L-Glutamate + H+ + Phosphate  (cytosol)
   Genes: purL

10. Phosphoribosylaminoimidazole synthase, EC 6.3.3.1
   ATP + 2-(Formamido)-N1-(5-phospho-D-ribosyl)acetamidine => ADP + 5-amino-1-(5-phospho-D-ribosyl)imidazole + 2 H+ + Phosphate  (cytosol)
   Genes: purM

11. Phosphoribosylaminoimidazolecarboxamide formyltransferase, EC 2.1.2.3
   10-Formyltetrahydrofolate + 5-Amino-1-(5-Phospho-D-ribosyl)imidazole-4-carboxamide <=> 5-Formamido-1-(5-phospho-D-ribosyl)imidazole-4-carboxamide + 5,6,7,8-Tetrahydrofolate  (cytosol)
   Genes: purH

12. IMP cyclohydrolase, EC 3.5.4.10
   H2O + IMP <=> 5-Formamido-1-(5-phospho-D-ribosyl)imidazole-4-carboxamide  (cytosol)
   Genes: purH

13. Dihydroorotic acid (menaquinone-8)
   (S)-Dihydroorotate + Menaquinone 8 => Menaquinol 8 + Orotate  (cytosol)
   Genes: CV_RS08880

14. Dihydoorotic acid dehydrogenase  irreversible, EC 1.3.99.11
   (S)-Dihydroorotate + O2 => Hydrogen peroxide + Orotate  (cytosol)
   Genes: CV_RS08880 or CV_RS17570

15. Orotidine-5'-phosphate decarboxylase, EC 4.1.1.23
   H+ + Orotidine 5'-phosphate => CO2 + UMP  (cytosol)
   Genes: pyrF

16. Phosphoribosylaminoimidazolesuccinocarboxamide synthase, EC 6.3.2.6
   5-amino-1-(5-phospho-D-ribosyl)imidazole-4-carboxylate + L-Aspartate + ATP => (S)-2-[5-Amino-1-(5-phospho-D-ribosyl)imidazole-4-carboxamido]succinate + ADP + H+ + Phosphate  (cytosol)
   Genes: CV_RS00750

17. Adenylosuccinate lyase, EC 4.3.2.2
   (S)-2-[5-Amino-1-(5-phospho-D-ribosyl)imidazole-4-carboxamido]succinate <=> 5-Amino-1-(5-Phospho-D-ribosyl)imidazole-4-carboxamide + Fumarate  (cytosol)
   Genes: purB

18. Adenylsuccinate lyase, EC 4.3.2.2
   N6-(1,2-Dicarboxyethyl)-AMP <=> AMP + Fumarate  (cytosol)
   Genes: purB

19. Fumarate dependent DHORD, EC 1.3.98.1
   (S)-Dihydroorotate + Fumarate => Orotate + Succinate  (cytosol)
   Genes: CV_RS17570

20. Adenylosuccinate synthase, EC 6.3.4.4
   L-Aspartate + GTP + IMP => N6-(1,2-Dicarboxyethyl)-AMP + GDP + 2 H+ + Phosphate  (cytosol)
   Genes: CV_RS03380 or CV_RS17435

21. GMP reductase, EC 1.7.1.7
   GMP + 2 H+ + NADPH => IMP + NADP+ + Ammonium  (cytosol)
   Genes: CV_RS14300

22. IMP dehydrogenase, EC 1.1.1.205
   H2O + IMP + NAD+ => H+ + NADH + Xanthosine 5'-phosphate  (cytosol)
   Genes: guaB or CV_RS19400

23. GMP synthase, EC 6.3.5.2
   ATP + Ammonium + Xanthosine 5'-phosphate => AMP + GMP + 2 H+ + Diphosphate  (cytosol)
   Genes: CV_RS18535

24. GMP synthase, EC 6.3.5.2
   ATP + L-Glutamine + H2O + Xanthosine 5'-phosphate => AMP + L-Glutamate + GMP + 2 H+ + Diphosphate  (cytosol)
   Genes: CV_RS18535 or guaA

Genes: purB, CV_RS03380, CV_RS17435, purH, pyrB, pyrI, CV_RS17045, CV_RS08880, CV_RS17570, pyrC, purN, purF, CV_RS14300, CV_RS18535, guaA, guaB, CV_RS19400, pyrF, pyrE, purD, purM, CV_RS00750, purL